Mismatch repair - Streptomyces spectabilis
KEGG pathway sspb03430
Organism: Streptomyces spectabilis (Prokaryotes > Bacteria > Actinomycetota > Streptomyces)
Derived from the reference map by orthology, which does not show that the pathway is active here.
Class: Genetic Information Processing > Replication and repair

Genes
pcrA (CP982_25670): DNA helicase PcrA [K03657; EC 5.6.2.4]
CP982_27505: ATP-dependent helicase [K03657; EC 5.6.2.4]
CP982_27525: ATP-dependent DNA helicase UvrD2 [K03657; EC 5.6.2.4]
CP982_26990: exodeoxyribonuclease VII large subunit [K03601; EC 3.1.11.6]
CP982_26985: exodeoxyribonuclease VII small subunit [K03602; EC 3.1.11.6]
CP982_14495: single-stranded DNA-binding protein [K03111]
CP982_16215: single-stranded DNA-binding protein [K03111]
CP982_21485: single-stranded DNA-binding protein [K03111]
CP982_12120: DNA polymerase III subunit alpha [K02337; EC 2.7.7.7]
CP982_40490: DNA polymerase III subunit alpha [K02337; EC 2.7.7.7]
CP982_21635: DNA polymerase III subunit beta [K02338; EC 2.7.7.7]
holA (CP982_15485): DNA polymerase III subunit delta [K02340; EC 2.7.7.7]
CP982_23385: DNA polymerase III subunit delta' [K02341; EC 2.7.7.7]
CP982_08985: 3'-5' exonuclease [K02342; EC 2.7.7.7]
CP982_10840: DEDDh family exonuclease [K02342; EC 2.7.7.7]
CP982_32025: 3'-5' exonuclease [K02342; EC 2.7.7.7]
ligA (CP982_29295): NAD-dependent DNA ligase LigA [K01972; EC 6.5.1.2]
